Fatty Acid Metabolism in Pseudooceanicola marinus CECT 7751
Subsystem of EMBL GEMs Pseudooceanicola marinus CECT 7751, a genome-scale metabolic model of Pseudooceanicola marinus CECT 7751. It holds 3 reactions.
The model file names no subsystems; reactions are grouped by the subsystem or pathway that their identifiers have in BiGG, VMH, KEGG or MetaCyc, so a group may be only a fragment of its pathway.

1. Fatty acid oxidation (octadecanoate) (FAO3)
   ATP + 9 CoA + 8 FAD + 8 H2O + 8 NAD+ + Octadecanoate (n-C18:0) => 9 Acetyl-CoA + AMP + 8 FADH2 + 8 H+ + 8 NADH + Diphosphate  (cytosol)

2. Fatty acid synthase  n C120 (FAS120), EC 2.3.1.85
   Decanoate (n-C10:0) + 3 H+ + Malonyl-CoA + 2 NADPH => CO2 + CoA + Dodecanoate (n-C12:0) + H2O + 2 NADP+  (cytosol)

3. PLIPA1E160, EC 3.1.1.32
   H2O + Phosphatidylethanolamine (dihexadecanoyl, n-C16:0) => 2-Acyl-sn-glycero-3-phosphoethanolamine (n-C16:0) + H+ + Hexadecanoate (n-C16:0)  (cytosol)